Organism: Thermincola carboxydiphila. Proteins placed by automatic annotation (unreviewed entries).

Other members. Genes: Tfer_1194 (A0A0L6W4M6)

Pathway: glycosylphosphatidylinositol-anchor biosynthesis (glycolipid biosynthesis) in Thermincola carboxydiphila.
